1D-myo-inositol hexakisphosphate biosynthesis I (from Ins(1,4,5)P3) in Cladosiphon okamuranus
Subsystem of cokagem C.okamuranus carotenoid curated, a genome-scale metabolic model of Cladosiphon okamuranus. It holds 5 reactions and 3 genes.

- D-myo-inositol (1,4,5)-trisphosphate + ATP => ADP + D-myo-inositol (1,3,4,5)-tetrakisphosphate + H+ in the cytosol. ATP:1D-myo-inositol-1,4,5-trisphosphate 3-phosphotransferase, encoded by (g11794.t1) or (g11793.t1).
- ATP + D-myo-inositol (1,3,4,5)-tetrakisphosphate => D-myo-inositol 1,3,4,5,6-pentakisphosphate + ADP + H+ in the cytosol. inositol-1,3,4,5-triphosphate 6-kinase, nucleus, encoded by g11793.t1.
- D-myo-inositol 1,3,4,5,6-pentakisphosphate + ATP => H+ + ADP + phytate in the cytosol. inositol-1,3,4,5,6-pentakisphosphate 2-kinase, encoded by (g15772.t1) or (g11793.t1).
- ATP + D-myo-inositol (1,4,5)-trisphosphate => D-myo-inositol (1,4,5,6)-tetrakisphosphate + ADP + H+ in the cytosol. ATP:1D-myo-inositol-1,4,5-trisphosphate 6-phosphotransferase, encoded by g11793.t1.
- ATP + D-myo-inositol (1,4,5,6)-tetrakisphosphate => D-myo-inositol 1,3,4,5,6-pentakisphosphate + H+ + ADP in the cytosol. ATP:1D-myo-inositol-1,4,5-trisphosphate 6-phosphotransferase, encoded by g11793.t1.

Genes: g11794.t1, g11793.t1, g15772.t1